MapMan bin: OPP > oxidative PP > 6-phosphogluconate dehydrogenase;amino acid metabolism > synthesis > central amino acid metabolism > GABA
Species: Chlamydomonas reinhardtii
Database: MapMan bin assignment (MapMan 3, JGI v5.5)
Parent bin: OPP > oxidative PP > 6-phosphogluconate dehydrogenase;amino acid metabolism > synthesis > central amino acid metabolism
Child terms with annotated genes: OPP > oxidative PP > 6-phosphogluconate dehydrogenase;amino acid metabolism > synthesis > central amino acid metabolism > GABA > gamma-hydroxybutyrate DH (2)

OPP > oxidative PP > 6-phosphogluconate dehydrogenase;amino acid metabolism > synthesis > central amino acid metabolism > GABA > gamma-hydroxybutyrate DH (2):
CHLRE_06g278148v5 CHLRE_16g684350v5
